# Amino acid metabolism > biosynthesis > glutamate family > histidine > bifunctional phosphoribosyl-ATP diphosphatase and phosphoribosyl-AMP cyclohydrolase

Organism: Amborella trichopoda
Source: MapMan bin assignment (PLAZA 5.0)

Genes assigned to this bin (1):
- ATR0602G180

Identifier: 4.1.1.2.3
Parent bin: Amino acid metabolism > biosynthesis > glutamate family > histidine
